One subsystem of EMBL GEMs Altererythrobacter marensis KCTC 22370, a genome-scale metabolic model of Altererythrobacter marensis KCTC 22370: 7 reactions and 8 genes.
The model file names no subsystems; reactions are grouped by the subsystem or pathway that their identifiers have in BiGG, VMH, KEGG or MetaCyc, so a group may be only a fragment of its pathway.

- Isocitrate => Glyoxylate + Succinate in the cytosol. Isocitrate lyase (EC 4.1.3.1), encoded by WP_047806178.1.
- Acetyl-CoA + Glyoxylate + H2O => CoA + H+ + L-Malate in the cytosol. Malate synthase (EC 2.3.3.9), encoded by WP_047806767.1.
- L-Malate + NADP+ => CO2 + NADPH + Pyruvate in the cytosol. Malic enzyme (NADP) (EC 1.1.1.40), encoded by WP_047806969.1.
- H2O + Diphosphate => H+ + 2 Phosphate in the cytosol. Inorganic diphosphatase (EC 3.6.1.1), encoded by WP_047805358.1 or WP_047805550.1 or WP_047806960.1.
- H2O + Inorganic triphosphate => H+ + Phosphate + Diphosphate in the cytosol. Inorganic triphosphatase (EC 3.6.1.25), encoded by WP_047805358.1 or WP_047805550.1.
- CO2 + H2O + Phosphoenolpyruvate => H+ + Oxaloacetate + Phosphate in the cytosol. Phosphoenolpyruvate carboxylase (EC 4.1.1.31), encoded by WP_047805540.1.
- ATP + Oxaloacetate => ADP + CO2 + Phosphoenolpyruvate in the cytosol. Phosphoenolpyruvate carboxykinase (EC 4.1.1.49), encoded by WP_082132812.1.

Subsystem: Anaplerotic Reactions